Sulfur metabolism - Sphingomonas lacunae
KEGG pathway slan00920
Organism: Sphingomonas lacunae (Prokaryotes > Bacteria > Alphaproteobacteria > Sphingomonas)
Projected from a reference pathway through KEGG orthologs, so not all of it need apply to this organism.
Class: Metabolism > Energy metabolism

Cysteine biosynthesis, serine => cysteine (module M00021, complete in this genome)
1. L-Serine => O-Acetyl-L-serine. L-Serine + Acetyl-CoA <=> O-Acetyl-L-serine + CoA (R00586, EC 2.3.1.30). Catalysed by serine O-acetyltransferase: GV829_08515.
2. O-Acetyl-L-serine + Hydrogen sulfide => L-Cysteine. O-Acetyl-L-serine + Hydrogen sulfide <=> L-Cysteine + Acetate (R00897, EC 2.5.1.47). Catalysed by cysteine synthase: cysK (GV829_11940), GV829_13425.

Assimilatory sulfate reduction, sulfate => H2S (module M00176, partly present)
1. Sulfate <=> Adenylyl sulfate. ATP + Sulfate <=> Diphosphate + Adenylyl sulfate (R00529, EC 2.7.7.4). Catalysed by bifunctional enzyme CysN/CysC: cysN (GV829_09110); sulfate adenylyltransferase subunit 2: cysD (GV829_09115).
2. Adenylyl sulfate => 3'-Phosphoadenylyl sulfate. ATP + Adenylyl sulfate <=> ADP + 3'-Phosphoadenylyl sulfate (R00509, EC 2.7.1.25). Catalysed by bifunctional enzyme CysN/CysC: cysN.
3. 3'-Phosphoadenylyl sulfate => Sulfite. Thioredoxin + 3'-Phosphoadenylyl sulfate <=> Thioredoxin disulfide + Sulfite + Adenosine 3',5'-bisphosphate (R02021, EC 1.8.4.8). Catalysed by phosphoadenosine phosphosulfate reductase: GV829_03290.
4. Sulfite <=> Hydrogen sulfide. Hydrogen sulfide + 3 NADP+ + 3 H2O <=> Sulfite + 3 NADPH + 3 H+ (R00858, EC 1.8.1.2). Catalysed by sulfite reductase (NADPH) hemoprotein beta-component: GV829_03280.

Further reactions
  3-(Methylthio)propanoyl-CoA => 3-(Methylthio)acryloyl-CoA. 3-(Methylthio)propanoyl-CoA + Acceptor <=> 3-(Methylthio)acryloyl-CoA + Reduced acceptor (R11130, EC 1.3.99.41). Catalysed by 3-(methylsulfanyl)propanoyl-CoA dehydrogenase: GV829_13060, GV829_11930.
  3'-Phosphoadenylyl sulfate => Adenylyl sulfate. 3'-Phosphoadenylyl sulfate + H2O <=> Adenylyl sulfate + Orthophosphate (R00508, EC 3.1.3.7). Catalysed by 3'(2'), 5'-bisphosphate nucleotidase: GV829_09105.
  O-Succinyl-L-homoserine + Hydrogen sulfide => Succinate + L-Homocysteine. O-Succinyl-L-homoserine + Hydrogen sulfide <=> L-Homocysteine + Succinate (R01288, EC 2.5.1.-). Catalysed by O-succinylhomoserine sulfhydrylase: GV829_10745.
  Hydrogen sulfide => Polysulfide. n Hydrogen sulfide + n Quinone <=> Polysulfide + n Hydroquinone (R10152, EC 1.8.5.4). Catalysed by sulfide:quinone oxidoreductase: GV829_00770.
  Thiosulfate => Sulfite. Thiosulfate + Cyanide ion <=> Sulfite + Thiocyanate (R01931, EC 2.8.1.1). Catalysed by thiosulfate/3-mercaptopyruvate sulfurtransferase: sseA (GV829_05795).
  L-Homoserine => O-Succinyl-L-homoserine. Succinyl-CoA + L-Homoserine <=> CoA + O-Succinyl-L-homoserine (R01777, EC 2.3.1.46). Catalysed by homoserine O-acetyltransferase/O-succinyltransferase: GV829_04750.

Modules complete in this genome
  Cysteine biosynthesis, serine => cysteine (M00021)
